# Chlorocyclohexane and chlorobenzene degradation - Aeromicrobium erythreum
KEGG pathway aer00361
Organism: Aeromicrobium erythreum (Prokaryotes > Bacteria > Actinomycetota > Aeromicrobium)
Derived from the reference map by orthology, which does not show that the pathway is active here.
Class: Metabolism > Xenobiotics biodegradation and metabolism

## Reactions
2,5-Dichloro-carboxymethylenebut-2-en-4-olide => 2,5-Dichloro-4-oxohex-2-enedioate. 2,5-Dichloro-carboxymethylenebut-2-en-4-olide + H2O <=> 2,5-Dichloro-4-oxohex-2-enedioate (R06835, EC 3.1.1.45). Catalysed by carboxymethylenebutenolidase: AERYTH_01855.
cis-2-Chloro-4-carboxymethylenebut-2-en-1,4-olide => 2-Chloromaleylacetate. cis-2-Chloro-4-carboxymethylenebut-2-en-1,4-olide + H2O <=> 2-Chloromaleylacetate (R05511, EC 3.1.1.45). Catalysed by carboxymethylenebutenolidase: AERYTH_01855.
trans-4-Carboxymethylenebut-2-en-4-olide => 2-Maleylacetate. trans-4-Carboxymethylenebut-2-en-4-olide + H2O <=> 2-Maleylacetate (R06838, EC 3.1.1.45). Catalysed by carboxymethylenebutenolidase: AERYTH_01855.
2,4-Dichlorophenol => 3,5-Dichlorocatechol. 2,4-Dichlorophenol + Oxygen + NADPH + H+ <=> 3,5-Dichlorocatechol + NADP+ + H2O (R03997, EC 1.14.13.20). Catalysed by 2,4-dichlorophenol 6-monooxygenase: AERYTH_12990.
4-Chlorophenol => 4-Chlorocatechol. 4-Chlorophenol + Oxygen + NADPH + H+ <=> 4-Chlorocatechol + NADP+ + H2O (R05441, EC 1.14.13.20). Catalysed by 2,4-dichlorophenol 6-monooxygenase: AERYTH_12990.
cis-4-Carboxymethylenebut-2-en-4-olide => 2-Maleylacetate. cis-4-Carboxymethylenebut-2-en-4-olide + H2O <=> 2-Maleylacetate (R03893, EC 3.1.1.45). Catalysed by carboxymethylenebutenolidase: AERYTH_01855.
Protoanemonin => cis-Acetylacrylate. Protoanemonin + H2O <=> cis-Acetylacrylate (R05510, EC 3.1.1.45). Catalysed by carboxymethylenebutenolidase: AERYTH_01855.
2,3,5-Trichlorodienelactone => 2,3,5-Trichloromaleylacetate. 2,3,5-Trichlorodienelactone + H2O <=> 2,3,5-Trichloromaleylacetate (R09136, EC 3.1.1.45). Catalysed by carboxymethylenebutenolidase: AERYTH_01855.
